Flp/Tad pili in Paludibacter propionicigenes WB4

Genome GCF_000183135.1 (Bacteroidota); 1 of 12 orthologous groups present.

- TadD, Flp/Tad pilus assembly pilotin TadD, contains TPR repeats (COG5010): PALPR_RS10135 (WP_013445528.1, 582 aa), PALPR_RS13950 (WP_013446301.1, 460 aa), PALPR_RS14155 (WP_013446342.1, 567 aa)
Not found in this genome: CpaA (COG4960), CpaB (COG3745), CpaC (COG4964), CpaE (COG4963), CpaF (COG4962), Flp (COG3847), RcpB (COG6008), TadB (COG4965), TadC (COG2064), TadE (COG4961), TadF (COG6007)
